Pathway: Lipoic acid metabolism - Rothia kristinae
KEGG pathway rkr00785
Organism: Rothia kristinae (Prokaryotes > Bacteria > Actinomycetota > Rothia)
Projected from a reference pathway through KEGG orthologs, so not all of it need apply to this organism.
Class: Metabolism > Metabolism of cofactors and vitamins

[Pyruvate oxidation, pyruvate => acetyl-CoA (module M00307, complete in this genome)]
(1) Pyruvate + Thiamin diphosphate => 2-(alpha-Hydroxyethyl)thiamine diphosphate. Pyruvate + Thiamin diphosphate <=> 2-(alpha-Hydroxyethyl)thiamine diphosphate + CO2 (R00014, EC 1.2.4.1). Catalysed by pyruvate dehydrogenase E1 component: aceE (I6G21_10050).
(2) 2-(alpha-Hydroxyethyl)thiamine diphosphate + Enzyme N6-(lipoyl)lysine <=> [Dihydrolipoyllysine-residue acetyltransferase] S-acetyldihydrolipoyllysine + Thiamin diphosphate (R03270, EC 1.2.4.1). Catalysed by pyruvate dehydrogenase E1 component: aceE.
(3) [Dihydrolipoyllysine-residue acetyltransferase] S-acetyldihydrolipoyllysine => Acetyl-CoA + Enzyme N6-(dihydrolipoyl)lysine. Acetyl-CoA + Enzyme N6-(dihydrolipoyl)lysine <=> CoA + [Dihydrolipoyllysine-residue acetyltransferase] S-acetyldihydrolipoyllysine (R02569, EC 2.3.1.12). Catalysed by pyruvate dehydrogenase E2 component (dihydrolipoyllysine-residue acetyltransferase): sucB (I6G21_08255).
* Alternative to steps 1-3: Pyruvate => Acetyl-CoA. Pyruvate + CoA + NAD+ <=> Acetyl-CoA + CO2 + NADH + H+ (R00209, EC 1.2.1.104). Catalysed by pyruvate dehydrogenase E1 component: aceE; dihydrolipoyl dehydrogenase: lpdA (I6G21_08260); pyruvate dehydrogenase E2 component (dihydrolipoyllysine-residue acetyltransferase): sucB.
(4) Enzyme N6-(dihydrolipoyl)lysine <=> Enzyme N6-(lipoyl)lysine. Enzyme N6-(dihydrolipoyl)lysine + NAD+ <=> Enzyme N6-(lipoyl)lysine + NADH + H+ (R07618, EC 1.8.1.4). Catalysed by dihydrolipoyl dehydrogenase: lpdA.

[Lipoic acid biosynthesis, plants and bacteria, octanoyl-ACP => dihydrolipoyl-E2/H (module M00881, complete in this genome)]
(1) Octanoyl-[acp] => [Lipoyl-carrier protein E2]-N6-octanoyl-L-lysine. Octanoyl-[acp] + Lipoyl-carrier protein E2 <=> [Lipoyl-carrier protein E2]-N6-octanoyl-L-lysine + Acyl-carrier protein (R12427, EC 2.3.1.181). Catalysed by lipoyl(octanoyl) transferase: lipB (I6G21_08240).
(2) [Lipoyl-carrier protein E2]-N6-octanoyl-L-lysine => Enzyme N6-(dihydrolipoyl)lysine. [Lipoyl-carrier protein E2]-N6-octanoyl-L-lysine + [Fe-S] cluster scaffold protein carrying a [4Fe-4S]2+ cluster + 2 S-Adenosyl-L-methionine + 2 Reduced [2Fe-2S] ferredoxin + 8 H+ <=> Enzyme N6-(dihydrolipoyl)lysine + [Fe-S] cluster scaffold protein + 2 Hydrogen sulfide + 4 Fe2+ + 2 L-Methionine + 2 5'-Deoxyadenosine + 2 Oxidized [2Fe-2S] ferredoxin (R12423, EC 2.8.1.8). Catalysed by lipoyl synthase: lipA (I6G21_08235).
(3) From the substrate of step 1: Octanoyl-[acp] => [Glycine cleavage system H]-N6-octanoyl-L-lysine. Octanoyl-[acp] + Glycine cleavage system H <=> [Glycine cleavage system H]-N6-octanoyl-L-lysine + Acyl-carrier protein (R12428, EC 2.3.1.181). Catalysed by lipoyl(octanoyl) transferase: lipB.
(4) [Glycine cleavage system H]-N6-octanoyl-L-lysine => Dihydrolipoylprotein. [Glycine cleavage system H]-N6-octanoyl-L-lysine + [Fe-S] cluster scaffold protein carrying a [4Fe-4S]2+ cluster + 2 S-Adenosyl-L-methionine + 2 Reduced [2Fe-2S] ferredoxin + 8 H+ <=> Dihydrolipoylprotein + [Fe-S] cluster scaffold protein + 2 Hydrogen sulfide + 4 Fe2+ + 2 L-Methionine + 2 5'-Deoxyadenosine + 2 Oxidized [2Fe-2S] ferredoxin (R12424, EC 2.8.1.8). Catalysed by lipoyl synthase: lipA.

[Glycine cleavage system (module M00621, complete in this genome)]
(1) Glycine + Lipoylprotein <=> [Protein]-S8-aminomethyldihydrolipoyllysine + CO2 (R03425, EC 1.4.4.2). Catalysed by glycine cleavage system P protein (glycine dehydrogenase): gcvP (I6G21_01485).
(2) [Protein]-S8-aminomethyldihydrolipoyllysine + Tetrahydrofolate <=> Dihydrolipoylprotein + 5,10-Methylenetetrahydrofolate + Ammonia (R04125, EC 2.1.2.10). Catalysed by glycine cleavage system T protein (aminomethyltransferase): gcvT (I6G21_01480).
(3) Dihydrolipoylprotein <=> Lipoylprotein. Dihydrolipoylprotein + NAD+ <=> Lipoylprotein + NADH + H+ (R03815, EC 1.8.1.4). Catalysed by dihydrolipoyl dehydrogenase: lpdA.
(4) From the substrate of step 2: Glycine + Tetrahydrofolate => Ammonia + 5,10-Methylenetetrahydrofolate. Glycine + Tetrahydrofolate + NAD+ <=> 5,10-Methylenetetrahydrofolate + Ammonia + CO2 + NADH + H+ (R01221, EC 1.4.1.27). Catalysed by glycine cleavage system P protein (glycine dehydrogenase): gcvP; dihydrolipoyl dehydrogenase: lpdA; glycine cleavage system T protein (aminomethyltransferase): gcvT; glycine cleavage system H protein: gcvH (I6G21_07835).

[Further reactions]
* Dihydrolipoylprotein => Enzyme N6-(dihydrolipoyl)lysine. Dihydrolipoylprotein + Lipoyl-carrier protein E2 <=> Glycine cleavage system H + Enzyme N6-(dihydrolipoyl)lysine (R12432, EC 2.3.1.204). Catalysed by lipoyl-[GcvH]:protein N-lipoyltransferase: I6G21_09605.
* Links Enzyme N6-(dihydrolipoyl)lysine + 2-Methylpropanoyl-CoA and [Dihydrolipoyllysine-residue (2-methylpropanoyl)transferase] S-(2-methylpropanoyl)dihydrolipoyllysine. 2-Methylpropanoyl-CoA + Enzyme N6-(dihydrolipoyl)lysine <=> CoA + [Dihydrolipoyllysine-residue (2-methylpropanoyl)transferase] S-(2-methylpropanoyl)dihydrolipoyllysine (R02662, EC 2.3.1.168). Catalysed by 2-oxoisovalerate dehydrogenase E2 component (dihydrolipoyl transacylase): I6G21_02490.
* Links Enzyme N6-(dihydrolipoyl)lysine + (S)-2-Methylbutanoyl-CoA and [Dihydrolipoyllysine-residue (2-methylpropanoyl)transferase] S-(2-methylbutanoyl)dihydrolipoyllysine. (S)-2-Methylbutanoyl-CoA + Enzyme N6-(dihydrolipoyl)lysine <=> CoA + [Dihydrolipoyllysine-residue (2-methylpropanoyl)transferase] S-(2-methylbutanoyl)dihydrolipoyllysine (R03174, EC 2.3.1.168). Catalysed by 2-oxoisovalerate dehydrogenase E2 component (dihydrolipoyl transacylase): I6G21_02490.
* Links Enzyme N6-(dihydrolipoyl)lysine + 3-Methylbutanoyl-CoA and [Dihydrolipoyllysine-residue (2-methylpropanoyl)transferase] S-(3-methylbutanoyl)dihydrolipoyllysine. 3-Methylbutanoyl-CoA + Enzyme N6-(dihydrolipoyl)lysine <=> CoA + [Dihydrolipoyllysine-residue (2-methylpropanoyl)transferase] S-(3-methylbutanoyl)dihydrolipoyllysine (R04097, EC 2.3.1.168). Catalysed by 2-oxoisovalerate dehydrogenase E2 component (dihydrolipoyl transacylase): I6G21_02490.
* 2-Oxoglutarate + Thiamin diphosphate => 3-Carboxy-1-hydroxypropyl-ThPP. 2-Oxoglutarate + Thiamin diphosphate <=> 3-Carboxy-1-hydroxypropyl-ThPP + CO2 (R00621, EC 1.2.4.2). Catalysed by multifunctional 2-oxoglutarate metabolism enzyme: I6G21_00205.
* 3-Carboxy-1-hydroxypropyl-ThPP + Enzyme N6-(lipoyl)lysine <=> [Dihydrolipoyllysine-residue succinyltransferase] S-succinyldihydrolipoyllysine + Thiamin diphosphate (R03316, EC 1.2.4.2). Catalysed by multifunctional 2-oxoglutarate metabolism enzyme: I6G21_00205.
* Links Thiamin diphosphate + 3-Methyl-2-oxobutanoic acid and 2-Methyl-1-hydroxypropyl-ThPP. 3-Methyl-2-oxobutanoic acid + Thiamin diphosphate <=> 2-Methyl-1-hydroxypropyl-ThPP + CO2 (R07599, EC 1.2.4.4). Catalysed by 2-oxoisovalerate dehydrogenase E1 component subunit alpha: pdhA (I6G21_02500); 2-oxoisovalerate dehydrogenase E1 component subunit beta: I6G21_02495.
* Links 2-Methyl-1-hydroxypropyl-ThPP + Enzyme N6-(lipoyl)lysine and Thiamin diphosphate + [Dihydrolipoyllysine-residue (2-methylpropanoyl)transferase] S-(2-methylpropanoyl)dihydrolipoyllysine. 2-Methyl-1-hydroxypropyl-ThPP + Enzyme N6-(lipoyl)lysine <=> [Dihydrolipoyllysine-residue (2-methylpropanoyl)transferase] S-(2-methylpropanoyl)dihydrolipoyllysine + Thiamin diphosphate (R07600, EC 1.2.4.4). Catalysed by 2-oxoisovalerate dehydrogenase E1 component subunit alpha: pdhA; 2-oxoisovalerate dehydrogenase E1 component subunit beta: I6G21_02495.
* Links Thiamin diphosphate + 4-Methyl-2-oxopentanoate and 3-Methyl-1-hydroxybutyl-ThPP. 4-Methyl-2-oxopentanoate + Thiamin diphosphate <=> 3-Methyl-1-hydroxybutyl-ThPP + CO2 (R07601, EC 1.2.4.4). Catalysed by 2-oxoisovalerate dehydrogenase E1 component subunit alpha: pdhA; 2-oxoisovalerate dehydrogenase E1 component subunit beta: I6G21_02495.
* Links 3-Methyl-1-hydroxybutyl-ThPP + Enzyme N6-(lipoyl)lysine and Thiamin diphosphate + [Dihydrolipoyllysine-residue (2-methylpropanoyl)transferase] S-(3-methylbutanoyl)dihydrolipoyllysine. 3-Methyl-1-hydroxybutyl-ThPP + Enzyme N6-(lipoyl)lysine <=> [Dihydrolipoyllysine-residue (2-methylpropanoyl)transferase] S-(3-methylbutanoyl)dihydrolipoyllysine + Thiamin diphosphate (R07602, EC 1.2.4.4). Catalysed by 2-oxoisovalerate dehydrogenase E1 component subunit alpha: pdhA; 2-oxoisovalerate dehydrogenase E1 component subunit beta: I6G21_02495.
* Links Thiamin diphosphate + (S)-3-Methyl-2-oxopentanoic acid and 2-Methyl-1-hydroxybutyl-ThPP. (S)-3-Methyl-2-oxopentanoic acid + Thiamin diphosphate <=> 2-Methyl-1-hydroxybutyl-ThPP + CO2 (R07603, EC 1.2.4.4). Catalysed by 2-oxoisovalerate dehydrogenase E1 component subunit alpha: pdhA; 2-oxoisovalerate dehydrogenase E1 component subunit beta: I6G21_02495.
* Links 2-Methyl-1-hydroxybutyl-ThPP + Enzyme N6-(lipoyl)lysine and Thiamin diphosphate + [Dihydrolipoyllysine-residue (2-methylpropanoyl)transferase] S-(2-methylbutanoyl)dihydrolipoyllysine. 2-Methyl-1-hydroxybutyl-ThPP + Enzyme N6-(lipoyl)lysine <=> [Dihydrolipoyllysine-residue (2-methylpropanoyl)transferase] S-(2-methylbutanoyl)dihydrolipoyllysine + Thiamin diphosphate (R07604, EC 1.2.4.4). Catalysed by 2-oxoisovalerate dehydrogenase E1 component subunit alpha: pdhA; 2-oxoisovalerate dehydrogenase E1 component subunit beta: I6G21_02495.
* [Dihydrolipoyllysine-residue succinyltransferase] S-succinyldihydrolipoyllysine => Succinyl-CoA + Enzyme N6-(dihydrolipoyl)lysine. Succinyl-CoA + Enzyme N6-(dihydrolipoyl)lysine <=> CoA + [Dihydrolipoyllysine-residue succinyltransferase] S-succinyldihydrolipoyllysine (R02570, EC 2.3.1.61). Catalysed by multifunctional 2-oxoglutarate metabolism enzyme: I6G21_00205.

[Modules complete in this genome]
* Glycine cleavage system (M00621)
* Pyruvate oxidation, pyruvate => acetyl-CoA (M00307)
* Lipoic acid biosynthesis, plants and bacteria, octanoyl-ACP => dihydrolipoyl-E2/H (M00881)
